L-histidine biosynthesis in Choanephora cucurbitarum

Class: Amino-acid biosynthesis. Proteins placed by automatic annotation (unreviewed entries).

Sub-pathway: L-histidine from 5-phospho-alpha-D-ribose 1-diphosphate
Step 1 of 9: ATP phosphoribosyltransferase (EC 2.4.2.17). Genes: HIS1_0 (A0J61_10437, A0A1C7MX86), HIS1_1 (A0J61_04658, A0A1C7NEW7)
  1-(5-phospho-beta-D-ribosyl)-ATP + diphosphate = 5-phospho-alpha-D-ribose 1-diphosphate + ATP [RHEA:18473]
Step 3 of 9: phosphoribosyl-AMP cyclohydrolase (EC 3.5.4.19); phosphoribosyl-ATP diphosphatase (EC 3.6.1.31); histidinol dehydrogenase (EC 1.1.1.23). Genes: HIS4 (A0J61_02207, A0A1C7NR50)
  1-(5-phospho-beta-D-ribosyl)-5'-AMP + H2O = 1-(5-phospho-beta-D-ribosyl)-5-[(5-phospho-beta-D-ribosylamino)methylideneamino]imidazole-4-carboxamide [RHEA:20049]
  1-(5-phospho-beta-D-ribosyl)-ATP + H2O = 1-(5-phospho-beta-D-ribosyl)-5'-AMP + diphosphate + H(+) [RHEA:22828]
  L-histidinol + 2 NAD(+) + H2O = L-histidine + 2 NADH + 3 H(+) [RHEA:20641]
Step 4 of 9: 1-(5-phosphoribosyl)-5-[(5-phosphoribosylamino)methylideneamino]imidazole-4-carboxamide isomerase (EC 5.3.1.16). Genes: A0J61_00668 (A0A1C7NS82)
  1-(5-phospho-beta-D-ribosyl)-5-[(5-phospho-beta-D-ribosylamino)methylideneamino]imidazole-4-carboxamide = 5-[(5-phospho-1-deoxy-D-ribulos-1-ylimino)methylamino]-1-(5-phospho-beta-D-ribosyl)imidazole-4-carboxamide [RHEA:15469]
Step 5 of 9: imidazole glycerol-phosphate synthase (EC 4.3.2.10); glutaminase (EC 3.5.1.2). Genes: his4 (A0J61_04795, A0A1C7NDY3)
  5-[(5-phospho-1-deoxy-D-ribulos-1-ylimino)methylamino]-1-(5-phospho-beta-D-ribosyl)imidazole-4-carboxamide + L-glutamine = D-erythro-1-(imidazol-4-yl)glycerol 3-phosphate + 5-amino-1-(5-phospho-beta-D-ribosyl)imidazole-4-carboxamide + L-glutamate + H(+) [RHEA:24793]
  L-glutamine + H2O = L-glutamate + NH4(+) [RHEA:15889]
Step 6 of 9: imidazoleglycerol-phosphate dehydratase (EC 4.2.1.19). Genes: HIS3 (A0J61_06203, A0A1C7N9L1)
  D-erythro-1-(imidazol-4-yl)glycerol 3-phosphate = 3-(imidazol-4-yl)-2-oxopropyl phosphate + H2O [RHEA:11040]
Step 8 of 9: histidinol-phosphatase (EC 3.1.3.15). Genes: A0J61_06389 (A0A1C7NAB7)
  L-histidinol phosphate + H2O = L-histidinol + phosphate [RHEA:14465]
